A KEGG organism pathway
Organism: Wielerella bovis (Prokaryotes > Bacteria > Betaproteobacteria > Wielerella)
Genes are placed on KEGG's reference pathway by orthology. The organism may not use every step.

Reactions
L-Selenocysteine => L-Selenocystathionine. O-Phosphorylhomoserine + L-Selenocysteine <=> L-Selenocystathionine + Orthophosphate (R04944, EC 2.5.1.48). Catalysed by cystathionine gamma-synthase: MIS45_02085.
Selenohomocysteine => L-Selenomethionine. Selenohomocysteine + 5-Methyltetrahydropteroyltri-L-glutamate <=> L-Selenomethionine + Tetrahydropteroyltri-L-glutamate (R09365, EC 2.1.1.14). Catalysed by 5-methyltetrahydropteroyltriglutamate--homocysteine methyltransferase: metE (MIS45_03855).
L-Selenomethionine => Selenomethionyl-tRNA(Met). ATP + L-Selenomethionine + tRNA(Met) <=> AMP + Diphosphate + Selenomethionyl-tRNA(Met) (R04773, EC 6.1.1.10). Catalysed by methionyl-tRNA synthetase: metG (MIS45_03140).
L-Selenocysteine => L-Selenocystathionine. O-Succinyl-L-homoserine + L-Selenocysteine <=> L-Selenocystathionine + Succinate (R04946, EC 2.5.1.48). Catalysed by cystathionine gamma-synthase: MIS45_02085.
Selenite => Hydrogen selenide. Hydrogen selenide + 3 NADP+ + 3 H2O <=> Selenite + 3 NADPH + 5 H+ (R03596, EC 1.8.1.9). Catalysed by thioredoxin reductase (NADPH): trxB (MIS45_05490).
Methylselenic acid => Methaneselenol. 2 NADPH + 2 H+ + Methylselenic acid <=> 2 NADP+ + 2 H2O + Methaneselenol (R09372, EC 1.8.1.9). Catalysed by thioredoxin reductase (NADPH): trxB.

Name of this pathway: Selenocompound metabolism - Wielerella bovis
KEGG pathway wbo00450
Class: Metabolism > Metabolism of other amino acids
